Organism: Setaria italica
Source: MapMan bin assignment (PLAZA 5.0)

Genes assigned to this bin (2):
- Seita.1G064900
- Seita.4G192900

MapMan bin: Protein translocation > endoplasmic reticulum > co-translational insertion system > Sec61 subcomplex > subunit gamma
Identifier: 23.3.1.3.3
Parent bin: Protein translocation > endoplasmic reticulum > co-translational insertion system > Sec61 subcomplex
